Propanoyl-CoA degradation in Saccharopolyspora karakumensis

Class: Metabolic intermediate metabolism. Proteins placed by automatic annotation (unreviewed entries).

Sub-pathway: succinyl-CoA from propanoyl-CoA
Step 3 of 3: methylmalonyl-CoA mutase (EC 5.4.99.2). Genes: mutA (E1202_30005, A0A4R5BAJ3), mutA (E1202_17500, A0A4R5BNY1)
  (R)-methylmalonyl-CoA = succinyl-CoA [RHEA:22888]
